Pathway: Fructose and mannose metabolism - Citrifermentans bremense
KEGG pathway gbn00051
Organism: Citrifermentans bremense (Prokaryotes > Bacteria > Thermodesulfobacteriota > Citrifermentans)
Genes are placed on KEGG's reference pathway by orthology. The organism may not use every step.
Class: Metabolism > Carbohydrate metabolism

GDP-L-Fuc biosynthesis, GDP-Man => GDP-L-Fuc (module M01016, complete in this genome)
1. GDP-mannose => GDP-4-dehydro-6-deoxy-D-mannose. GDP-mannose <=> GDP-4-dehydro-6-deoxy-D-mannose + H2O (R00888, EC 4.2.1.47). Catalysed by GDPmannose 4,6-dehydratase: gmd (GEOBRER4_30370).
2. GDP-4-dehydro-6-deoxy-D-mannose => GDP-L-fucose. GDP-L-fucose + NADP+ <=> GDP-4-dehydro-6-deoxy-D-mannose + NADPH + H+ (R05692, EC 1.1.1.271). Catalysed by GDP-L-fucose synthase: fcl (GEOBRER4_30380).

Further reactions
  D-Fructose 6-phosphate <=> D-Mannose 6-phosphate. D-Mannose 6-phosphate <=> D-Fructose 6-phosphate (R00772, EC 5.3.1.8). Catalysed by mannose-6-phosphate isomerase: GEOBRER4_08650.
  D-Fructose => D-Fructose 6-phosphate. ATP + D-Fructose <=> ADP + D-Fructose 6-phosphate (R00760, EC 2.7.1.4). Catalysed by fructokinase: GEOBRER4_03530.
  D-Fructose 6-phosphate => D-Fructose 1,6-bisphosphate. ATP + D-Fructose 6-phosphate <=> ADP + D-Fructose 1,6-bisphosphate (R00756, EC 2.7.1.11). Catalysed by 6-phosphofructokinase 1: pfkA (GEOBRER4_22950); ATP-dependent phosphofructokinase / diphosphate-dependent phosphofructokinase: pfk-1 (GEOBRER4_11870), pfk-2 (GEOBRER4_14020).
  D-Fructose 1,6-bisphosphate => D-Fructose 6-phosphate. D-Fructose 1,6-bisphosphate + H2O <=> D-Fructose 6-phosphate + Orthophosphate (R00762, EC 3.1.3.11). Catalysed by fructose-1,6-bisphosphatase I: fbp (GEOBRER4_22580).
  D-Fructose 6-phosphate <=> D-Fructose 1,6-bisphosphate. Diphosphate + D-Fructose 6-phosphate <=> Orthophosphate + D-Fructose 1,6-bisphosphate (R00764, EC 2.7.1.90). Catalysed by ATP-dependent phosphofructokinase / diphosphate-dependent phosphofructokinase: pfk-1, pfk-2.
  D-Glyceraldehyde 3-phosphate <=> Glycerone phosphate (R01015, EC 5.3.1.1). Catalysed by triosephosphate isomerase (TIM): tpi (GEOBRER4_21920).
  D-Mannose => D-Mannose 6-phosphate. Protein N(pi)-phospho-L-histidine + D-Mannose <=> Protein histidine + D-Mannose 6-phosphate (R02630, EC 2.7.1.191). Catalysed by mannose PTS system EIIA component: GEOBRER4_32600.
  D-Allose 6-phosphate <=> D-Allulose 6-phosphate (R09030, EC 5.3.1.6). Catalysed by ribose 5-phosphate isomerase B: rpiB (GEOBRER4_11000).

Modules complete in this genome
  GDP-L-Fuc biosynthesis, GDP-Man => GDP-L-Fuc (M01016)
  GDP-Man biosynthesis, Fru-6P => GDP-Man (M01000)
